Organism: Brassica napus
Source: PlantRegMap
Method: promoter motif matches that lie in conserved elements or pass the FunTFBS conservation filter

Targets with a functional binding site (FunTFBS) (99):
BnaA03g43930D, BnaA03g06160D, BnaA09g39310D, BnaC06g37270D, BnaA03g30410D, BnaC08g45560D, BnaA03g34620D, BnaC01g31920D, BnaA02g34390D, BnaC09g10830D, BnaC05g40310D, BnaC06g24220D, BnaAnng07530D, BnaA07g09240D, BnaA02g35280D, BnaA09g02470D, BNAC08G01300D, BnaA06g14530D, BnaA05g13920D, BnaC05g35470D, BnaAnng17960D, BnaA08g13810D, BnaA06g32040D, BnaC03g01080D, BnaC03g76810D,
BnaA08g28290D, BnaC08g21550D, BnaA02g20710D, BnaC04g31750D, BnaCnng49790D, BnaA06g32720D, BnaC07g24440D, BnaA01g17900D, BnaCnng38710D, BnaA03g49410D, BnaAnng09480D, BnaA07g17180D, BnaC09g49360D, BnaA05g30850D, BnaA09g45020D, BnaA09g00990D, BnaC03g50910D, BnaC01g21160D, BnaA06g38770D, BnaC05g04970D, BnaAnng31650D, BnaA06g33580D, BnaA09g34580D, BnaA02g33230D, BnaC08g49280D,
BnaA01g35050D, BnaC06g24230D, BnaC05g22720D, BnaA04g09530D, BnaA02g29620D, BnaA02g25570D, BnaA07g18260D, BnaCnng49340D, BnaA02g07360D, BnaAnng25220D, BnaC07g28710D, BnaA08g08770D, BnaC07g39980D, BnaA03g26470D, BnaA10g13240D, BnaA08g08760D, BnaC06g37630D, BnaA06g32730D, BnaAnng06980D, BnaC09g37770D, BnaA02g35290D, BnaA03g14480D, BnaC09g00440D, BnaA07g18270D, BnaA08g19370D,
BnaA05g23490D, BnaA09g10560D, BnaC08g25160D, BnaA03g26480D, BnaC03g28430D, BnaC01g26880D, BnaAnng16550D, BnaCnng15860D, BnaC09g00100D, BnaC04g11400D, BnaA05g11270D, BnaA02g29630D, BnaA03g05020D, BnaC08g40050D, BnaA05g17810D, BnaC08g08790D, BnaC09g23530D, BnaA08g26260D, BnaA08g08730D, BnaA06g14130D, BnaC03g26720D, BnaA10g14290D, BnaC05g44110D, BnaC04g06360D

Regulon: BnaA03g13630D targets
